Organism: Martinezella jaguaris. Proteins placed by automatic annotation (unreviewed entries).

Sub-pathway: iminoaspartate from L-aspartate (dehydrogenase route)
Step 1 of 1: aspartate dehydrogenase (EC 1.4.1.21). Genes: nadX (CCGE525_35930, A0A387FYL3)
  L-aspartate + NADP(+) + H2O = oxaloacetate + NH4(+) + NADPH + H(+) [RHEA:11784]
  L-aspartate + NAD(+) + H2O = oxaloacetate + NH4(+) + NADH + H(+) [RHEA:11788]

Sub-pathway: iminoaspartate from L-aspartate (oxidase route)
Step 1 of 1: L-aspartate oxidase (EC 1.4.3.16). Genes: CCGE525_31165 (A0A387FXP5)
  L-aspartate + O2 = iminosuccinate + H2O2 [RHEA:25876]

Sub-pathway: nicotinate D-ribonucleotide from nicotinate
Step 1 of 1: nicotinate phosphoribosyltransferase (EC 6.3.4.21). Genes: pncB (CCGE525_01400, A0A387FNT4)
  5-phospho-alpha-D-ribose 1-diphosphate + nicotinate + ATP + H2O = nicotinate beta-D-ribonucleotide + ADP + phosphate + diphosphate [RHEA:36163]

Sub-pathway: quinolinate from L-kynurenine
Step 2 of 3: kynureninase (EC 3.7.1.3). Genes: kynU (CCGE525_30705, A0A387FXG5)
  L-kynurenine + H2O = anthranilate + L-alanine + H(+) [RHEA:16813]
  3-hydroxy-L-kynurenine + H2O = 3-hydroxyanthranilate + L-alanine + H(+) [RHEA:25143]

Sub-pathway: quinolinate from iminoaspartate
Step 1 of 1: quinolinate synthase (EC 2.5.1.72). Genes: nadA (CCGE525_31170, A0A387G4E2)
  iminosuccinate + dihydroxyacetone phosphate = quinolinate + phosphate + 2 H2O + H(+) [RHEA:25888]

Sub-pathway: nicotinate D-ribonucleotide from quinolinate
Step 1 of 1: nicotinate-nucleotide diphosphorylase (carboxylating) (EC 2.4.2.19). Genes: CCGE525_31160 (A0A387G5F4)
  nicotinate beta-D-ribonucleotide + CO2 + diphosphate = quinolinate + 5-phospho-alpha-D-ribose 1-diphosphate + 2 H(+) [RHEA:12733]

Sub-pathway: deamido-NAD(+) from nicotinate D-ribonucleotide
Step 1 of 1: nicotinate-nucleotide adenylyltransferase (EC 2.7.7.18). Genes: nadD (CCGE525_21865, A0A387FYK0)
  nicotinate beta-D-ribonucleotide + ATP + H(+) = deamido-NAD(+) + diphosphate [RHEA:22860]

Sub-pathway: NAD(+) from deamido-NAD(+) (L-Gln route)
Step 1 of 1: NAD(+) synthase (glutamine-hydrolyzing) (EC 6.3.5.1). Genes: nadE (CCGE525_11540, A0A387FV77)
  deamido-NAD(+) + L-glutamine + ATP + H2O = L-glutamate + AMP + diphosphate + NAD(+) + H(+) [RHEA:24384]

Pathway: NAD(+) biosynthesis (cofactor biosynthesis) in Martinezella jaguaris.
